A KEGG organism pathway
Organism: Lawsonibacter asaccharolyticus (Prokaryotes > Bacteria > Clostridia > Lawsonibacter)
Derived from the reference map by orthology, which does not show that the pathway is active here.

Reaction sequence 1:
Step 1: Acetyl-[acyl-carrier protein] + Malonyl-[acyl-carrier protein] => Acetoacetyl-[acp]. Acetyl-[acyl-carrier protein] + Malonyl-[acyl-carrier protein] <=> Acetoacetyl-[acp] + CO2 + Acyl-carrier protein (R04355, EC 2.3.1.179). Catalysed by 3-oxoacyl-[acyl-carrier-protein] synthase II: fabF (L9O85_01055).
Step 2: Acetoacetyl-[acp] <=> (3R)-3-Hydroxybutanoyl-[acyl-carrier protein]. (3R)-3-Hydroxybutanoyl-[acyl-carrier protein] + NADP+ <=> Acetoacetyl-[acp] + NADPH + H+ (R04533, EC 1.1.1.100). Catalysed by 3-oxoacyl-[acyl-carrier protein] reductase: fabG (L9O85_01050), L9O85_02345, L9O85_02485, L9O85_12255, L9O85_12260, L9O85_12265.
Step 3: (3R)-3-Hydroxybutanoyl-[acyl-carrier protein] <=> But-2-enoyl-[acyl-carrier protein]. (3R)-3-Hydroxybutanoyl-[acyl-carrier protein] <=> But-2-enoyl-[acyl-carrier protein] + H2O (R04428, EC 4.2.1.59). Catalysed by 3-hydroxyacyl-[acyl-carrier-protein] dehydratase: fabZ (L9O85_01060).
Step 4: But-2-enoyl-[acyl-carrier protein] <=> Butyryl-[acp]. Butyryl-[acp] + NAD+ <=> But-2-enoyl-[acyl-carrier protein] + NADH + H+ (R04429, EC 1.3.1.9). Catalysed by enoyl-[acyl-carrier protein] reductase II: L9O85_01035.
Step 5: Butyryl-[acp] + Malonyl-[acyl-carrier protein] => 3-Oxohexanoyl-[acp]. Butyryl-[acp] + Malonyl-[acyl-carrier protein] <=> 3-Oxohexanoyl-[acp] + CO2 + Acyl-carrier protein (R04952, EC 2.3.1.179). Catalysed by 3-oxoacyl-[acyl-carrier-protein] synthase II: fabF.
Step 6: 3-Oxohexanoyl-[acp] <=> (3R)-3-Hydroxyhexanoyl-[acyl-carrier protein]. (3R)-3-Hydroxyhexanoyl-[acyl-carrier protein] + NADP+ <=> 3-Oxohexanoyl-[acp] + NADPH + H+ (R04953, EC 1.1.1.100). Catalysed by 3-oxoacyl-[acyl-carrier protein] reductase: fabG, L9O85_02345, L9O85_02485, L9O85_12255, L9O85_12260, L9O85_12265.
Step 7: (3R)-3-Hydroxyhexanoyl-[acyl-carrier protein] <=> trans-Hex-2-enoyl-[acp]. (3R)-3-Hydroxyhexanoyl-[acyl-carrier protein] <=> trans-Hex-2-enoyl-[acp] + H2O (R04954, EC 4.2.1.59). Catalysed by 3-hydroxyacyl-[acyl-carrier-protein] dehydratase: fabZ.
Step 8: trans-Hex-2-enoyl-[acp] <=> Hexanoyl-[acp]. Hexanoyl-[acp] + NAD+ <=> trans-Hex-2-enoyl-[acp] + NADH + H+ (R04955, EC 1.3.1.9). Catalysed by enoyl-[acyl-carrier protein] reductase II: L9O85_01035.
Step 9: Hexanoyl-[acp] + Malonyl-[acyl-carrier protein] => 3-Oxooctanoyl-[acp]. Hexanoyl-[acp] + Malonyl-[acyl-carrier protein] <=> 3-Oxooctanoyl-[acp] + CO2 + Acyl-carrier protein (R04957, EC 2.3.1.179). Catalysed by 3-oxoacyl-[acyl-carrier-protein] synthase II: fabF.
Step 10: 3-Oxooctanoyl-[acp] <=> (3R)-3-Hydroxyoctanoyl-[acyl-carrier protein]. (3R)-3-Hydroxyoctanoyl-[acyl-carrier protein] + NADP+ <=> 3-Oxooctanoyl-[acp] + NADPH + H+ (R04536, EC 1.1.1.100). Catalysed by 3-oxoacyl-[acyl-carrier protein] reductase: fabG, L9O85_02345, L9O85_02485, L9O85_12255, L9O85_12260, L9O85_12265.
Step 11: (3R)-3-Hydroxyoctanoyl-[acyl-carrier protein] <=> trans-Oct-2-enoyl-[acp]. (3R)-3-Hydroxyoctanoyl-[acyl-carrier protein] <=> trans-Oct-2-enoyl-[acp] + H2O (R04537, EC 4.2.1.59). Catalysed by 3-hydroxyacyl-[acyl-carrier-protein] dehydratase: fabZ.
Step 12: trans-Oct-2-enoyl-[acp] <=> Octanoyl-[acp]. Octanoyl-[acp] + NAD+ <=> trans-Oct-2-enoyl-[acp] + NADH + H+ (R04958, EC 1.3.1.9). Catalysed by enoyl-[acyl-carrier protein] reductase II: L9O85_01035.
Step 13: Octanoyl-[acp] + Malonyl-[acyl-carrier protein] => 3-Oxodecanoyl-[acp]. Octanoyl-[acp] + Malonyl-[acyl-carrier protein] <=> 3-Oxodecanoyl-[acp] + CO2 + Acyl-carrier protein (R04960, EC 2.3.1.179). Catalysed by 3-oxoacyl-[acyl-carrier-protein] synthase II: fabF.
Step 14: 3-Oxodecanoyl-[acp] <=> (3R)-3-Hydroxydecanoyl-[acyl-carrier protein]. (3R)-3-Hydroxydecanoyl-[acyl-carrier protein] + NADP+ <=> 3-Oxodecanoyl-[acp] + NADPH (R04534, EC 1.1.1.100). Catalysed by 3-oxoacyl-[acyl-carrier protein] reductase: fabG, L9O85_02345, L9O85_02485, L9O85_12255, L9O85_12260, L9O85_12265.
Step 15: (3R)-3-Hydroxydecanoyl-[acyl-carrier protein] <=> trans-Dec-2-enoyl-[acp]. (3R)-3-Hydroxydecanoyl-[acyl-carrier protein] <=> trans-Dec-2-enoyl-[acp] + H2O (R04535, EC 4.2.1.59). Catalysed by 3-hydroxyacyl-[acyl-carrier-protein] dehydratase: fabZ.
Step 16: trans-Dec-2-enoyl-[acp] <=> Decanoyl-[acp]. Decanoyl-[acp] + NAD+ <=> trans-Dec-2-enoyl-[acp] + NADH + H+ (R04961, EC 1.3.1.9). Catalysed by enoyl-[acyl-carrier protein] reductase II: L9O85_01035.
Step 17: Decanoyl-[acp] + Malonyl-[acyl-carrier protein] => 3-Oxododecanoyl-[acp]. Decanoyl-[acp] + Malonyl-[acyl-carrier protein] <=> 3-Oxododecanoyl-[acp] + CO2 + Acyl-carrier protein (R04963, EC 2.3.1.179). Catalysed by 3-oxoacyl-[acyl-carrier-protein] synthase II: fabF.
Step 18: 3-Oxododecanoyl-[acp] <=> (3R)-3-Hydroxydodecanoyl-[acyl-carrier protein]. (3R)-3-Hydroxydodecanoyl-[acyl-carrier protein] + NADP+ <=> 3-Oxododecanoyl-[acp] + NADPH + H+ (R04964, EC 1.1.1.100). Catalysed by 3-oxoacyl-[acyl-carrier protein] reductase: fabG, L9O85_02345, L9O85_02485, L9O85_12255, L9O85_12260, L9O85_12265.
Step 19: (3R)-3-Hydroxydodecanoyl-[acyl-carrier protein] <=> trans-Dodec-2-enoyl-[acp]. (3R)-3-Hydroxydodecanoyl-[acyl-carrier protein] <=> trans-Dodec-2-enoyl-[acp] + H2O (R04965, EC 4.2.1.59). Catalysed by 3-hydroxyacyl-[acyl-carrier-protein] dehydratase: fabZ.
Step 20: trans-Dodec-2-enoyl-[acp] <=> Dodecanoyl-[acyl-carrier protein]. Dodecanoyl-[acyl-carrier protein] + NAD+ <=> trans-Dodec-2-enoyl-[acp] + NADH + H+ (R04724, EC 1.3.1.9). Catalysed by enoyl-[acyl-carrier protein] reductase II: L9O85_01035.
Step 21: Dodecanoyl-[acyl-carrier protein] + Malonyl-[acyl-carrier protein] => 3-Oxotetradecanoyl-[acp]. Dodecanoyl-[acyl-carrier protein] + Malonyl-[acyl-carrier protein] <=> 3-Oxotetradecanoyl-[acp] + CO2 + Acyl-carrier protein (R04726, EC 2.3.1.179). Catalysed by 3-oxoacyl-[acyl-carrier-protein] synthase II: fabF.
Step 22: 3-Oxotetradecanoyl-[acp] <=> (3R)-3-Hydroxytetradecanoyl-[acyl-carrier protein]. (3R)-3-Hydroxytetradecanoyl-[acyl-carrier protein] + NADP+ <=> 3-Oxotetradecanoyl-[acp] + NADPH + H+ (R04566, EC 1.1.1.100). Catalysed by 3-oxoacyl-[acyl-carrier protein] reductase: fabG, L9O85_02345, L9O85_02485, L9O85_12255, L9O85_12260, L9O85_12265.
Step 23: (3R)-3-Hydroxytetradecanoyl-[acyl-carrier protein] <=> trans-Tetradec-2-enoyl-[acp]. (3R)-3-Hydroxytetradecanoyl-[acyl-carrier protein] <=> trans-Tetradec-2-enoyl-[acp] + H2O (R04568, EC 4.2.1.59). Catalysed by 3-hydroxyacyl-[acyl-carrier-protein] dehydratase: fabZ.
Step 24: trans-Tetradec-2-enoyl-[acp] <=> Tetradecanoyl-[acp]. Tetradecanoyl-[acp] + NAD+ <=> trans-Tetradec-2-enoyl-[acp] + NADH + H+ (R04966, EC 1.3.1.9). Catalysed by enoyl-[acyl-carrier protein] reductase II: L9O85_01035.
Step 25: Tetradecanoyl-[acp] + Malonyl-[acyl-carrier protein] => 3-Oxohexadecanoyl-[acp]. Tetradecanoyl-[acp] + Malonyl-[acyl-carrier protein] <=> 3-Oxohexadecanoyl-[acp] + CO2 + Acyl-carrier protein (R04968, EC 2.3.1.179). Catalysed by 3-oxoacyl-[acyl-carrier-protein] synthase II: fabF.
Step 26: 3-Oxohexadecanoyl-[acp] <=> (3R)-3-Hydroxypalmitoyl-[acyl-carrier protein]. (3R)-3-Hydroxypalmitoyl-[acyl-carrier protein] + NADP+ <=> 3-Oxohexadecanoyl-[acp] + NADPH + H+ (R04543, EC 1.1.1.100). Catalysed by 3-oxoacyl-[acyl-carrier protein] reductase: fabG, L9O85_02345, L9O85_02485, L9O85_12255, L9O85_12260, L9O85_12265.
Step 27: (3R)-3-Hydroxypalmitoyl-[acyl-carrier protein] <=> trans-Hexadec-2-enoyl-[acp]. (3R)-3-Hydroxypalmitoyl-[acyl-carrier protein] <=> trans-Hexadec-2-enoyl-[acp] + H2O (R04544, EC 4.2.1.59). Catalysed by 3-hydroxyacyl-[acyl-carrier-protein] dehydratase: fabZ.
Step 28: trans-Hexadec-2-enoyl-[acp] <=> Hexadecanoyl-[acp]. Hexadecanoyl-[acp] + NAD+ <=> trans-Hexadec-2-enoyl-[acp] + NADH + H+ (R04969, EC 1.3.1.9). Catalysed by enoyl-[acyl-carrier protein] reductase II: L9O85_01035.

Reaction sequence 2 (genes listed for only part of it):
Step 1: Acetyl-CoA <=> Malonyl-CoA. ATP + Acetyl-CoA + HCO3- <=> ADP + Orthophosphate + Malonyl-CoA (R00742, EC 6.4.1.2). Catalysed by acetyl-CoA carboxylase, biotin carboxylase subunit: accC (L9O85_01015); acetyl-CoA carboxylase carboxyl transferase subunit alpha: L9O85_01025; acetyl-CoA carboxylase carboxyl transferase subunit beta: accD (L9O85_01020); acetyl-CoA carboxylase biotin carboxyl carrier protein: accB (L9O85_01010).
Step 2: Malonyl-CoA => Malonyl-[acyl-carrier protein]. Malonyl-CoA + Acyl-carrier protein <=> CoA + Malonyl-[acyl-carrier protein] (R01626, EC 2.3.1.39). Catalysed by [acyl-carrier-protein] S-malonyltransferase: fabD (L9O85_01045).
Step 3: From the substrate of step 1: Acetyl-CoA => Acetyl-[acyl-carrier protein]. Reaction R01624. No gene is listed for this step.
Step 4: Acetyl-[acyl-carrier protein] + Malonyl-[acyl-carrier protein] => Acetoacetyl-[acp]. Reaction R04355 (fabF), as in step 1 of reaction sequence 1.
* Alternative to steps 3-4: Acetyl-CoA + Malonyl-[acyl-carrier protein] => Acetoacetyl-[acp]. Acetyl-CoA + Malonyl-[acyl-carrier protein] <=> Acetoacetyl-[acp] + CoA + CO2 (R10707, EC 2.3.1.180). Catalysed by 3-oxoacyl-[acyl-carrier-protein] synthase III: L9O85_01030.

Further reactions:
* Acyl-[acyl-carrier protein] + Malonyl-[acyl-carrier protein] => 3-Oxoacyl-[acyl-carrier protein]. Acyl-[acyl-carrier protein] + Malonyl-[acyl-carrier protein] <=> 3-Oxoacyl-[acyl-carrier protein] + CO2 + Acyl-carrier protein (R02768, EC 2.3.1.179). Catalysed by 3-oxoacyl-[acyl-carrier-protein] synthase II: fabF.
* 3-Oxoacyl-[acyl-carrier protein] <=> (3R)-3-Hydroxyacyl-[acyl-carrier protein]. (3R)-3-Hydroxyacyl-[acyl-carrier protein] + NADP+ <=> 3-Oxoacyl-[acyl-carrier protein] + NADPH + H+ (R02767, EC 1.1.1.100). Catalysed by 3-oxoacyl-[acyl-carrier protein] reductase: fabG, L9O85_02345, L9O85_02485, L9O85_12255, L9O85_12260, L9O85_12265.
* (3R)-3-Hydroxyacyl-[acyl-carrier protein] <=> trans-2,3-Dehydroacyl-[acyl-carrier protein]. (3R)-3-Hydroxyacyl-[acyl-carrier protein] <=> trans-2,3-Dehydroacyl-[acyl-carrier protein] + H2O (R10208, EC 4.2.1.59). Catalysed by 3-hydroxyacyl-[acyl-carrier-protein] dehydratase: fabZ.
* trans-2,3-Dehydroacyl-[acyl-carrier protein] <=> Acyl-[acyl-carrier protein]. Acyl-[acyl-carrier protein] + NAD+ <=> trans-2,3-Dehydroacyl-[acyl-carrier protein] + NADH + H+ (R01403, EC 1.3.1.9). Catalysed by enoyl-[acyl-carrier protein] reductase II: L9O85_01035.
* Hexadecanoyl-[acp] + Malonyl-[acyl-carrier protein] => 3-Oxostearoyl-[acp]. Hexadecanoyl-[acp] + Malonyl-[acyl-carrier protein] <=> 3-Oxostearoyl-[acp] + Acyl-carrier protein + CO2 (R07762, EC 2.3.1.179). Catalysed by 3-oxoacyl-[acyl-carrier-protein] synthase II: fabF.
* 3-Oxostearoyl-[acp] <=> (3R)-3-Hydroxyoctadecanoyl-[acyl-carrier protein]. 3-Oxostearoyl-[acp] + NADPH + H+ <=> (3R)-3-Hydroxyoctadecanoyl-[acyl-carrier protein] + NADP+ (R07763, EC 1.1.1.100). Catalysed by 3-oxoacyl-[acyl-carrier protein] reductase: fabG, L9O85_02345, L9O85_02485, L9O85_12255, L9O85_12260, L9O85_12265.
* (3R)-3-Hydroxyoctadecanoyl-[acyl-carrier protein] <=> (2E)-Octadecenoyl-[acp]. (3R)-3-Hydroxyoctadecanoyl-[acyl-carrier protein] <=> (2E)-Octadecenoyl-[acp] + H2O (R07764, EC 2.3.1.-, 4.2.1.-). Catalysed by 3-hydroxyacyl-[acyl-carrier-protein] dehydratase: fabZ.
* (2E)-Octadecenoyl-[acp] <=> Octadecanoyl-[acyl-carrier protein]. (2E)-Octadecenoyl-[acp] + NADH + H+ <=> Octadecanoyl-[acyl-carrier protein] + NAD+ (R07765, EC 1.3.1.9). Catalysed by enoyl-[acyl-carrier protein] reductase II: L9O85_01035.

Compounds on the reference map, across all species:
Acetyl-CoA; Malonyl-CoA; Palmitoyl-CoA; Acyl-[acyl-carrier protein]; Acyl-carrier protein; Hexadecanoic acid; Malonate; Long-chain fatty acid; 3-Oxoacyl-[acyl-carrier protein]; trans-2,3-Dehydroacyl-[acyl-carrier protein]; (9Z)-Octadecenoic acid; Oleoyl-[acyl-carrier protein]; Malonyl-[acyl-carrier protein]; (3R)-3-Hydroxyacyl-[acyl-carrier protein]; Octadecanoic acid; Decanoic acid; Dodecanoic acid; Long-chain acyl-CoA; Acetyl-[acyl-carrier protein]; Octadecanoyl-[acyl-carrier protein]; cis-Dec-3-enoyl-[acp]; But-2-enoyl-[acyl-carrier protein]; (3R)-3-Hydroxybutanoyl-[acyl-carrier protein]; (3R)-3-Hydroxydecanoyl-[acyl-carrier protein]; (3R)-3-Hydroxyoctanoyl-[acyl-carrier protein]; (3R)-3-Hydroxypalmitoyl-[acyl-carrier protein]; (3R)-3-Hydroxytetradecanoyl-[acyl-carrier protein]; Dodecanoyl-[acyl-carrier protein]; Acetoacetyl-[acp]; Butyryl-[acp]; 3-Oxohexanoyl-[acp]; (3R)-3-Hydroxyhexanoyl-[acyl-carrier protein]; trans-Hex-2-enoyl-[acp]; Hexanoyl-[acp]; 3-Oxooctanoyl-[acp]; trans-Oct-2-enoyl-[acp]; Octanoyl-[acp]; 3-Oxodecanoyl-[acp]; trans-Dec-2-enoyl-[acp]; Decanoyl-[acp]; 3-Oxododecanoyl-[acp]; (3R)-3-Hydroxydodecanoyl-[acyl-carrier protein]; trans-Dodec-2-enoyl-[acp]; 3-Oxotetradecanoyl-[acp]; trans-Tetradec-2-enoyl-[acp]; Tetradecanoyl-[acp]; 3-Oxohexadecanoyl-[acp]; trans-Hexadec-2-enoyl-[acp]; Hexadecanoyl-[acp]; Octanoic acid; Tetradecanoic acid; (9Z)-Hexadecenoic acid; 3-Oxostearoyl-[acp]; (3R)-3-Hydroxyoctadecanoyl-[acyl-carrier protein]; (2E)-Octadecenoyl-[acp]; Hexadecenoyl-[acyl-carrier protein]; Long-chain acyl-[acyl-carrier protein]; n-7 Unsaturated acyl-[acyl-carrier protein]

Name of this pathway: Fatty acid biosynthesis - Lawsonibacter asaccharolyticus
KEGG pathway lasa00061
Class: Metabolism > Lipid metabolism

Modules complete in this genome:
* Fatty acid biosynthesis, initiation (M00082)
* Fatty acid biosynthesis, elongation (M00083)

Related pathways:
* Citrate cycle (TCA cycle); Fatty acid degradation; beta-Alanine metabolism; Glycerolipid metabolism; Glycerophospholipid metabolism; Pyruvate metabolism
